Pathway: O-Antigen nucleotide sugar biosynthesis - Daphnia pulex (common water flea)
KEGG pathway dpx00541
Organism: Daphnia pulex (common water flea) (Eukaryotes > Animals > other Arthropods > Crustaceans)
Genes are placed on KEGG's reference pathway by orthology. The organism may not use every step.
Class: Metabolism > Glycan biosynthesis and metabolism

GDP-L-Fuc biosynthesis, GDP-Man => GDP-L-Fuc (module M01016, complete in this genome)
Step 1: GDP-mannose => GDP-4-dehydro-6-deoxy-D-mannose. GDP-mannose <=> GDP-4-dehydro-6-deoxy-D-mannose + H2O (R00888, EC 4.2.1.47). Catalysed by GDPmannose 4,6-dehydratase: DAPPUDRAFT_231678.
Step 2: GDP-4-dehydro-6-deoxy-D-mannose => GDP-L-fucose. GDP-L-fucose + NADP+ <=> GDP-4-dehydro-6-deoxy-D-mannose + NADPH + H+ (R05692, EC 1.1.1.271). Catalysed by GDP-L-fucose synthase: DAPPUDRAFT_190546.

CMP-Neu5Ac/Neu5Gc biosynthesis, animals, UDP-GlcNAc => CMP-Neu5Ac => CMP-Neu5Gc (module M00955, partly present)
Step 1: UDP-N-acetyl-alpha-D-glucosamine => N-Acetyl-D-mannosamine. Reaction R00414. No gene is listed for this step.
Step 2: N-Acetyl-D-mannosamine => N-Acetyl-D-mannosamine 6-phosphate. Reaction R02705. No gene is listed for this step.
Step 3: N-Acetyl-D-mannosamine 6-phosphate <=> N-Acetylneuraminate 9-phosphate. N-Acetylneuraminate 9-phosphate + Orthophosphate <=> N-Acetyl-D-mannosamine 6-phosphate + Phosphoenolpyruvate + H2O (R04435, EC 2.5.1.56, 2.5.1.57). Catalysed by sialic acid synthase: DAPPUDRAFT_300651.
Step 4: N-Acetylneuraminate 9-phosphate => N-Acetylneuraminate. N-Acetylneuraminate 9-phosphate + H2O <=> N-Acetylneuraminate + Orthophosphate (R01805, EC 3.1.3.29). Catalysed by N-acylneuraminate-9-phosphatase: DAPPUDRAFT_49839.
Step 5: N-Acetylneuraminate <=> CMP-N-acetylneuraminate. CTP + N-Acetylneuraminate <=> Diphosphate + CMP-N-acetylneuraminate (R01117, EC 2.7.7.43). Catalysed by N-acylneuraminate/3-deoxy-D-glycero-D-galacto-nononate cytidylyltransferase: DAPPUDRAFT_310334.
Step 6: CMP-N-acetylneuraminate => CMP-N-glycoloylneuraminate. Reaction R01115. No gene is listed for this step.

Further reactions
* UDP-glucose => UDP-glucuronate. UDP-glucose + H2O + 2 NAD+ <=> UDP-glucuronate + 2 NADH + 2 H+ (R00286, EC 1.1.1.22). Catalysed by UDPglucose 6-dehydrogenase: DAPPUDRAFT_306816.
* D-Mannose 6-phosphate => 3-Deoxy-D-glycero-D-galacto-non-2-ulopyranosonate 9-phosphate. Phosphoenolpyruvate + D-Mannose 6-phosphate + H2O <=> 3-Deoxy-D-glycero-D-galacto-non-2-ulopyranosonate 9-phosphate + Orthophosphate (R11439, EC 2.5.1.132). Catalysed by sialic acid synthase: DAPPUDRAFT_300651.
* 3-Deoxy-D-glycero-D-galacto-non-2-ulopyranosonate => CMP-3-deoxy-D-glycero-D-galacto-non-2-ulopyranosonate. CTP + 3-Deoxy-D-glycero-D-galacto-non-2-ulopyranosonate <=> Diphosphate + CMP-3-deoxy-D-glycero-D-galacto-non-2-ulopyranosonate (R11441, EC 2.7.7.92). Catalysed by N-acylneuraminate/3-deoxy-D-glycero-D-galacto-nononate cytidylyltransferase: DAPPUDRAFT_310334.
* D-Mannose 1-phosphate <=> GDP-mannose. GTP + D-Mannose 1-phosphate <=> Diphosphate + GDP-mannose (R00885, EC 2.7.7.13). Catalysed by mannose-1-phosphate guanylyltransferase: DAPPUDRAFT_101964, DAPPUDRAFT_191301.
* N-Glycoloyl-neuraminate <=> CMP-N-glycoloylneuraminate. CTP + N-Glycoloyl-neuraminate <=> Diphosphate + CMP-N-glycoloylneuraminate (R04215, EC 2.7.7.43). Catalysed by N-acylneuraminate/3-deoxy-D-glycero-D-galacto-nononate cytidylyltransferase: DAPPUDRAFT_310334.
* Ferricytochrome b5 => Ferrocytochrome b5. NADH + 2 Ferricytochrome b5 <=> NAD+ + 2 Ferrocytochrome b5 + H+ (R00100, EC 1.6.2.2). Catalysed by cytochrome-b5 reductase: DAPPUDRAFT_34463, DAPPUDRAFT_346923, DAPPUDRAFT_52230.
* D-Glucose 1-phosphate <=> UDP-glucose. UTP + D-Glucose 1-phosphate <=> Diphosphate + UDP-glucose (R00289, EC 2.7.7.9). Catalysed by UTP--glucose-1-phosphate uridylyltransferase: DAPPUDRAFT_218498.
* N-Acetyl-alpha-D-glucosamine 1-phosphate => UDP-N-acetyl-alpha-D-glucosamine. UTP + N-Acetyl-alpha-D-glucosamine 1-phosphate <=> Diphosphate + UDP-N-acetyl-alpha-D-glucosamine (R00416, EC 2.7.7.23). Catalysed by UDP-N-acetylglucosamine/UDP-N-acetylgalactosamine diphosphorylase: DAPPUDRAFT_130439.

Modules complete in this genome
* GDP-L-Fuc biosynthesis, GDP-Man => GDP-L-Fuc (M01016)
